CDP-diacylglycerol biosynthesis in Streptomyces aidingensis

Class: Phospholipid metabolism. Proteins placed by automatic annotation (unreviewed entries).

Sub-pathway: CDP-diacylglycerol from sn-glycerol 3-phosphate
Step 3 of 3: phosphatidate cytidylyltransferase (EC 2.7.7.41). Genes: SAMN05421773_108170 (A0A1I1NTZ5)
  a 1,2-diacyl-sn-glycero-3-phosphate + CTP + H(+) = a CDP-1,2-diacyl-sn-glycerol + diphosphate [RHEA:16229]
